Selenocompound metabolism - Leucobacter muris
KEGG pathway leu00450
Organism: Leucobacter muris (Prokaryotes > Bacteria > Actinomycetota > Leucobacter)
The steps and any description are KEGG's general ones. This genome's genes are matched to them by orthology.
Only part of this genome's gene assignments is listed here.
Class: Metabolism > Metabolism of other amino acids

Reactions
* L-Selenocysteine => L-Alanine + Hydrogen selenide. L-Selenocysteine + Reduced acceptor <=> Hydrogen selenide + L-Alanine + Acceptor (R03599, EC 4.4.1.16). Catalysed by cysteine desulfurase / selenocysteine lyase: sufS (Leucomu_11005).
* Hydrogen selenide => Selenophosphoric acid. ATP + Hydrogen selenide + H2O <=> AMP + Selenophosphoric acid + Orthophosphate (R03595, EC 2.7.9.3). Catalysed by selenide, water dikinase: selD (Leucomu_03765).
* L-Selenocystathionine => Selenohomocysteine. L-Selenocystathionine + H2O <=> Selenohomocysteine + Ammonia + Pyruvate (R04941, EC 4.4.1.13). Catalysed by cysteine-S-conjugate beta-lyase: Leucomu_03155, Leucomu_12515.
* L-Selenomethionine => Selenomethionyl-tRNA(Met). ATP + L-Selenomethionine + tRNA(Met) <=> AMP + Diphosphate + Selenomethionyl-tRNA(Met) (R04773, EC 6.1.1.10). Catalysed by methionyl-tRNA synthetase: Leucomu_10470.
* Selenite => Hydrogen selenide. Hydrogen selenide + 3 NADP+ + 3 H2O <=> Selenite + 3 NADPH + 5 H+ (R03596, EC 1.8.1.9). Catalysed by thioredoxin reductase (NADPH): trxB (Leucomu_02360), trxB (Leucomu_14985).
* Methylselenic acid => Methaneselenol. 2 NADPH + 2 H+ + Methylselenic acid <=> 2 NADP+ + 2 H2O + Methaneselenol (R09372, EC 1.8.1.9). Catalysed by thioredoxin reductase (NADPH): trxB.
